A KEGG organism pathway
Organism: Thiomicrolovo immobilis (Prokaryotes > Bacteria > Campylobacterota > Thiomicrolovo)
The steps and any description are KEGG's general ones. This genome's genes are matched to them by orthology.
Only part of this genome's gene assignments is listed here.

[Reaction sequence 1]
Step 1: Sedoheptulose 7-phosphate <=> D-glycero-beta-D-manno-Heptose 7-phosphate (R05645, EC 5.3.1.28). Catalysed by D-sedoheptulose 7-phosphate isomerase: gmhA (WCX72_02630), WCX72_11570.
Step 2: D-glycero-beta-D-manno-Heptose 7-phosphate => D-glycero-beta-D-manno-Heptose 1,7-bisphosphate. ATP + D-glycero-beta-D-manno-Heptose 7-phosphate <=> ADP + D-glycero-beta-D-manno-Heptose 1,7-bisphosphate (R05646, EC 2.7.1.167). Catalysed by D-beta-D-heptose 7-phosphate kinase / D-beta-D-heptose 1-phosphate adenosyltransferase: rfaE1 (WCX72_11335).
Step 3: D-glycero-beta-D-manno-Heptose 1,7-bisphosphate => D-glycero-beta-D-manno-Heptose 1-phosphate. D-glycero-beta-D-manno-Heptose 1,7-bisphosphate + H2O <=> D-glycero-beta-D-manno-Heptose 1-phosphate + Orthophosphate (R05647, EC 3.1.3.82). Catalysed by D-glycero-D-manno-heptose 1,7-bisphosphate phosphatase: gmhB (WCX72_02635), gmhB (WCX72_11560).
Step 4: D-glycero-beta-D-manno-Heptose 1-phosphate => ADP-D-glycero-beta-D-manno-heptose. ATP + D-glycero-beta-D-manno-Heptose 1-phosphate <=> Diphosphate + ADP-D-glycero-beta-D-manno-heptose (R05644, EC 2.7.7.70). Catalysed by D-beta-D-heptose 7-phosphate kinase / D-beta-D-heptose 1-phosphate adenosyltransferase: rfaE1.
Step 5: ADP-D-glycero-beta-D-manno-heptose <=> ADP-L-glycero-beta-D-manno-heptose (R05176, EC 5.1.3.20). Catalysed by ADP-L-glycero-D-manno-heptose 6-epimerase: rfaD (WCX72_11340).

[Reaction sequence 2 (genes listed for only part of it)]
Step 1: D-Ribulose 5-phosphate <=> D-Arabinose 5-phosphate. Reaction R01530.
Step 2: D-Arabinose 5-phosphate => 3-Deoxy-D-manno-octulosonate 8-phosphate. 3-Deoxy-D-manno-octulosonate 8-phosphate + Orthophosphate <=> Phosphoenolpyruvate + D-Arabinose 5-phosphate + H2O (R03254, EC 2.5.1.55). Catalysed by 2-dehydro-3-deoxyphosphooctonate aldolase (KDO 8-P synthase): kdsA (WCX72_10695).
Step 3: 3-Deoxy-D-manno-octulosonate 8-phosphate => 3-Deoxy-D-manno-octulosonate. Reaction R03350.
Step 4: 3-Deoxy-D-manno-octulosonate => CMP-3-deoxy-D-manno-octulosonate. CTP + 3-Deoxy-D-manno-octulosonate <=> Diphosphate + CMP-3-deoxy-D-manno-octulosonate (R03351, EC 2.7.7.38). Catalysed by 3-deoxy-manno-octulosonate cytidylyltransferase (CMP-KDO synthetase): kdsB (WCX72_10470).

[Reaction sequence 3 (genes listed for only part of it)]
Step 1: D-Glucose 1-phosphate => dTDP-glucose. Reaction R02328.
Step 2: dTDP-glucose => dTDP-4-oxo-6-deoxy-D-glucose. dTDP-glucose <=> dTDP-4-oxo-6-deoxy-D-glucose + H2O (R06513, EC 4.2.1.46). Catalysed by dTDP-glucose 4,6-dehydratase: rfbB (WCX72_11625).
Step 3: dTDP-4-oxo-6-deoxy-D-glucose => dTDP-4-dehydro-beta-L-rhamnose. Reaction R06514.
Step 4: dTDP-4-dehydro-beta-L-rhamnose => dTDP-L-rhamnose. dTDP-L-rhamnose + NADP+ <=> dTDP-4-dehydro-beta-L-rhamnose + NADPH + H+ (R02777, EC 1.1.1.133). Catalysed by dTDP-4-dehydrorhamnose reductase: rfbD (WCX72_11630).

[Reaction sequence 4 (genes listed for only part of it)]
Step 1: Sedoheptulose 7-phosphate <=> D-glycero-alpha-D-manno-Heptose 7-phosphate (R09769, EC 5.3.1.28). Catalysed by D-sedoheptulose 7-phosphate isomerase: gmhA, WCX72_11570.
Step 2: D-glycero-alpha-D-manno-Heptose 7-phosphate => D-glycero-alpha-D-manno-Heptose 1,7-bisphosphate. Reaction R09770.
Step 3: D-glycero-alpha-D-manno-Heptose 1,7-bisphosphate => D-glycero-alpha-D-manno-Heptose 1-phosphate. D-glycero-alpha-D-manno-Heptose 1,7-bisphosphate + H2O <=> D-glycero-alpha-D-manno-Heptose 1-phosphate + Orthophosphate (R09771, EC 3.1.3.83). Catalysed by D-glycero-D-manno-heptose 1,7-bisphosphate phosphatase: gmhB.
Step 4: D-glycero-alpha-D-manno-Heptose 1-phosphate => GDP-D-glycero-alpha-D-manno-heptose. Reaction R09772.

[Further reactions]
- UDP-2-acetamido-4-dehydro-2,6-dideoxyglucose => UDP-2-acetamido-4-amino-2,4,6-trideoxy-alpha-D-glucose. UDP-2-acetamido-4-amino-2,4,6-trideoxy-alpha-D-glucose + 2-Oxoglutarate <=> UDP-2-acetamido-4-dehydro-2,6-dideoxyglucose + L-Glutamate (R04529, EC 2.6.1.34). Catalysed by UDP-N-acetylbacillosamine transaminase: WCX72_12295.
- UDP-2,3-diacetamido-2,3-dideoxy-alpha-D-glucuronate <=> UDP-2,3-diacetamido-2,3-dideoxy-alpha-D-mannuronate (R09600, EC 5.1.3.23). Catalysed by UDP-GlcNAc3NAcA epimerase: wecB (WCX72_12325).
- dTDP-4-oxo-6-deoxy-D-glucose => dTDP-4-amino-4,6-dideoxy-D-galactose. dTDP-4-amino-4,6-dideoxy-D-galactose + 2-Oxoglutarate <=> dTDP-4-oxo-6-deoxy-D-glucose + L-Glutamate (R04438, EC 2.6.1.59). Catalysed by dTDP-4-amino-4,6-dideoxygalactose transaminase: rffA (WCX72_11260).
- D-Glucose 1-phosphate <=> UDP-glucose. UTP + D-Glucose 1-phosphate <=> Diphosphate + UDP-glucose (R00289, EC 2.7.7.9). Catalysed by UTP--glucose-1-phosphate uridylyltransferase: galU (WCX72_07770).
- UDP-2,3-diacetamido-2,3-dideoxy-alpha-D-mannuronate <=> UDP-2,3-dideoxy-2-acetamido-3-acetamidino-alpha-D-mannuronic acid (R12586). Catalysed by aminotransferase: WCX72_12340.
- N-Acetyl-alpha-D-glucosamine 1-phosphate => UDP-N-acetyl-alpha-D-glucosamine. UTP + N-Acetyl-alpha-D-glucosamine 1-phosphate <=> Diphosphate + UDP-N-acetyl-alpha-D-glucosamine (R00416, EC 2.7.7.23). Catalysed by bifunctional UDP-N-acetylglucosamine pyrophosphorylase / glucosamine-1-phosphate N-acetyltransferase: glmU (WCX72_05350).

The pathway described above: O-Antigen nucleotide sugar biosynthesis - Thiomicrolovo immobilis
KEGG pathway timm00541
Class: Metabolism > Glycan biosynthesis and metabolism

[Modules complete in this genome]
- CMP-KDO biosynthesis, ribulose-5P => CMP-KDO (M00063)
- ADP-LDmanHep biosynthesis, sedoheptulose-7P => ADP-LDmanHep (M00064)
- dTDP-L-Rha biosynthesis, Glc-1P => dTDP-L-Rha (M00793)
- UDP-ManNAc3NAcA biosynthesis, UDP-GlcNAc => UDP-ManNAc3NAcA (M01035)
